N-acetylmuramate degradation in Microbacterium azadirachtae

Class: Amino-sugar metabolism. Proteins placed by automatic annotation (unreviewed entries).

Member: N-acetylmuramic acid 6-phosphate etherase (EC 4.2.1.126). Genes: murQ (RL72_00217, A0A0F0LFF4), murQ (RS86_00239, A0A0F0LWH7)
  N-acetyl-D-muramate 6-phosphate + H2O = N-acetyl-D-glucosamine 6-phosphate + (R)-lactate [RHEA:26410]
